Organism: Thermodesulforhabdus norvegica. Proteins placed by automatic annotation (unreviewed entries).

Sub-pathway: iminoaspartate from L-aspartate (oxidase route)
Step 1 of 1: L-aspartate oxidase (EC 1.4.3.16). Genes: SAMN05660836_00862 (A0A1I4SBE0)
  L-aspartate + O2 = iminosuccinate + H2O2 [RHEA:25876]

Sub-pathway: nicotinate D-ribonucleotide from nicotinate
Step 1 of 1: nicotinate phosphoribosyltransferase (EC 6.3.4.21). Genes: SAMN05660836_01890 (A0A1I4UN22)
  5-phospho-alpha-D-ribose 1-diphosphate + nicotinate + ATP + H2O = nicotinate beta-D-ribonucleotide + ADP + phosphate + diphosphate [RHEA:36163]

Sub-pathway: quinolinate from iminoaspartate
Step 1 of 1: quinolinate synthase (EC 2.5.1.72). Genes: nadA (SAMN05660836_02197, A0A1I4VA69)
  iminosuccinate + dihydroxyacetone phosphate = quinolinate + phosphate + 2 H2O + H(+) [RHEA:25888]

Sub-pathway: nicotinate D-ribonucleotide from quinolinate
Step 1 of 1: nicotinate-nucleotide diphosphorylase (carboxylating) (EC 2.4.2.19). Genes: SAMN05660836_01990 (A0A1I4UVQ6)
  nicotinate beta-D-ribonucleotide + CO2 + diphosphate = quinolinate + 5-phospho-alpha-D-ribose 1-diphosphate + 2 H(+) [RHEA:12733]

Sub-pathway: deamido-NAD(+) from nicotinate D-ribonucleotide
Step 1 of 1: nicotinate-nucleotide adenylyltransferase (EC 2.7.7.18). Genes: nadD (SAMN05660836_01741, A0A1I4UAP1)
  nicotinate beta-D-ribonucleotide + ATP + H(+) = deamido-NAD(+) + diphosphate [RHEA:22860]

Sub-pathway: NAD(+) from deamido-NAD(+) (L-Gln route)
Step 1 of 1: NAD(+) synthase (glutamine-hydrolyzing) (EC 6.3.5.1). Genes: nadE (SAMN05660836_02155, A0A1I4V896)
  deamido-NAD(+) + L-glutamine + ATP + H2O = L-glutamate + AMP + diphosphate + NAD(+) + H(+) [RHEA:24384]

Not placed at a step:
Other members. Genes: SAMN05660836_00208 (A0A1I4QT08)

Pathway: NAD(+) biosynthesis (cofactor biosynthesis) in Thermodesulforhabdus norvegica.
